# Fraxinus pennsylvanica (part 3 of 3)

GT35
  FPE_LOCUS6567 [CAI9759137.1]
  FPE_LOCUS28117 [CAI9780687.1]
GT37
  FPE_LOCUS14722 [CAI9767292.1]
GT41
  FPE_LOCUS9576 [CAI9762146.1]
  FPE_LOCUS8283 [CAI9760853.1]
  FPE_LOCUS9632 [CAI9762202.1]
  FPE_LOCUS26292 [CAI9778862.1]
  FPE_LOCUS23573 [CAI9776143.1]
GT43
  FPE_LOCUS9489 [CAI9762059.1]
  FPE_LOCUS301 [CAI9752870.1]
  FPE_LOCUS32323 (fragment) [CAI9784893.1]
  FPE_LOCUS3121 [CAI9755690.1]
  FPE_LOCUS18765 [CAI9771335.1]
  FPE_LOCUS19151 (fragment) [CAI9771721.1]
  FPE_LOCUS14274 [CAI9766844.1]
  FPE_LOCUS26434 [CAI9779004.1]
  FPE_LOCUS23312 (fragment) [CAI9775882.1]
  FPE_LOCUS17905 [CAI9770272.1]
  FPE_LOCUS28208 [CAI9780778.1]
GT47
  FPE_LOCUS13097 [CAI9765667.1]
  FPE_LOCUS13881 (fragment) [CAI9766451.1]
  FPE_LOCUS13779 [CAI9766349.1]
  FPE_LOCUS11405 [CAI9763975.1]
  FPE_LOCUS13778 (fragment) [CAI9766348.1]
  FPE_LOCUS8677 [CAI9761247.1]
  FPE_LOCUS12850 (fragment) [CAI9765420.1]
  FPE_LOCUS13612 [CAI9766182.1]
  FPE_LOCUS9803 [CAI9762373.1]
  FPE_LOCUS9541 [CAI9762111.1]
  FPE_LOCUS9539 (fragment) [CAI9762109.1]
  FPE_LOCUS34283 [CAI9786853.1]
  FPE_LOCUS650 (fragment) [CAI9753219.1]
  FPE_LOCUS34986 (fragment) [CAI9787556.1]
  FPE_LOCUS1909 (fragment) [CAI9754478.1]
  FPE_LOCUS2205 [CAI9754774.1]
  FPE_LOCUS33346 [CAI9785916.1]
  FPE_LOCUS317 (fragment) [CAI9752886.1]
  FPE_LOCUS316 (fragment) [CAI9752885.1]
  FPE_LOCUS32412 [CAI9784982.1]
  FPE_LOCUS32329 [CAI9784899.1]
  FPE_LOCUS4969 [CAI9757539.1]
  FPE_LOCUS7161 [CAI9759731.1]
  FPE_LOCUS8067 [CAI9760637.1]
  FPE_LOCUS2870 [CAI9755439.1]
  FPE_LOCUS7108 [CAI9759678.1]
  FPE_LOCUS8068 [CAI9760638.1]
  FPE_LOCUS4040 [CAI9756610.1]
  FPE_LOCUS5941 [CAI9758511.1]
  FPE_LOCUS18929 [CAI9771499.1]
  FPE_LOCUS18968 [CAI9771538.1]
  FPE_LOCUS20348 [CAI9772918.1]
  FPE_LOCUS18915 (fragment) [CAI9771485.1]
  FPE_LOCUS20015 [CAI9772585.1]
  FPE_LOCUS18032 [CAI9770602.1]
  FPE_LOCUS19512 [CAI9772082.1]
  FPE_LOCUS16196 [CAI9768766.1]
  FPE_LOCUS20398 [CAI9772968.1]
  FPE_LOCUS21666 [CAI9774236.1]
  FPE_LOCUS15212 [CAI9767782.1]
  FPE_LOCUS19229 (fragment) [CAI9771799.1]
  FPE_LOCUS19290 [CAI9771860.1]
  FPE_LOCUS23845 [CAI9776415.1]
  FPE_LOCUS22995 [CAI9775565.1]
  FPE_LOCUS27624 [CAI9780194.1]
  FPE_LOCUS27476 [CAI9780046.1]
  FPE_LOCUS26895 [CAI9779465.1]
  FPE_LOCUS21832 (fragment) [CAI9774402.1]
  FPE_LOCUS26191 [CAI9778761.1]
  FPE_LOCUS22730 (fragment) [CAI9775300.1]
  FPE_LOCUS21830 (fragment) [CAI9774400.1]
  FPE_LOCUS25865 [CAI9778435.1]
  FPE_LOCUS21831 (fragment) [CAI9774401.1]
  FPE_LOCUS25475 [CAI9778045.1]
  FPE_LOCUS31157 [CAI9783636.1]
  FPE_LOCUS31147 (fragment) [CAI9783626.1]
  FPE_LOCUS27791 [CAI9780361.1]
  FPE_LOCUS29731 (fragment) [CAI9782301.1]
  FPE_LOCUS28912 [CAI9781482.1]
  FPE_LOCUS27702 [CAI9780272.1]
  FPE_LOCUS29662 (fragment) [CAI9782232.1]
  FPE_LOCUS31056 [CAI9783535.1]
GT48
  FPE_LOCUS10852 (fragment) [CAI9763422.1]
  FPE_LOCUS35056 (fragment) [CAI9787626.1]
  FPE_LOCUS499 [CAI9753068.1]
  FPE_LOCUS4594 [CAI9757164.1]
  FPE_LOCUS4798 [CAI9757368.1]
  FPE_LOCUS3909 (fragment) [CAI9756479.1]
  FPE_LOCUS4609 (fragment) [CAI9757179.1]
  FPE_LOCUS21649 (fragment) [CAI9774219.1]
  FPE_LOCUS24994 (fragment) [CAI9777564.1]
  FPE_LOCUS24993 (fragment) [CAI9777563.1]
  FPE_LOCUS26025 [CAI9778595.1]
  FPE_LOCUS16650 [CAI9769640.1]
  FPE_LOCUS31198 [CAI9783677.1]
GT50
  FPE_LOCUS634 (fragment) [CAI9753203.1]
  FPE_LOCUS25838 [CAI9778408.1]
GT51
  FPE_LOCUS25535 (fragment) [CAI9778105.1]
GT57
  FPE_LOCUS12056 [CAI9764626.1]
  FPE_LOCUS20166 [CAI9772736.1]
GT58
  FPE_LOCUS15240 (fragment) [CAI9767810.1]
  FPE_LOCUS15239 (fragment) [CAI9767809.1]
GT59
  FPE_LOCUS11017 (fragment) [CAI9763587.1]
  FPE_LOCUS27553 [CAI9780123.1]
GT61
  FPE_LOCUS34641 (fragment) [CAI9787211.1]
  FPE_LOCUS34639 [CAI9787209.1]
  FPE_LOCUS34642 [CAI9787212.1]
  FPE_LOCUS4288 (fragment) [CAI9756858.1]
  FPE_LOCUS4287 (fragment) [CAI9756857.1]
  FPE_LOCUS7839 (fragment) [CAI9760409.1]
  FPE_LOCUS7837 [CAI9760407.1]
  FPE_LOCUS4263 [CAI9756833.1]
  FPE_LOCUS26919 [CAI9779489.1]
  FPE_LOCUS31545 [CAI9784115.1]
  FPE_LOCUS31560 [CAI9784130.1]
  FPE_LOCUS30235 [CAI9782805.1]
GT64
  FPE_LOCUS9810 [CAI9762380.1]
  FPE_LOCUS13643 [CAI9766213.1]
  FPE_LOCUS19102 [CAI9771672.1]
  FPE_LOCUS14966 [CAI9767536.1]
  FPE_LOCUS22289 [CAI9774859.1]
  FPE_LOCUS27727 (fragment) [CAI9780297.1]
GT66
  FPE_LOCUS14839 [CAI9767409.1]
  FPE_LOCUS21285 [CAI9773855.1]
  FPE_LOCUS29976 [CAI9782546.1]
GT75
  FPE_LOCUS10755 [CAI9763325.1]
  FPE_LOCUS13087 [CAI9765657.1]
  FPE_LOCUS12409 [CAI9764979.1]
  FPE_LOCUS34785 (fragment) [CAI9787355.1]
  FPE_LOCUS1535 [CAI9754104.1]
  FPE_LOCUS34612 [CAI9787182.1]
  FPE_LOCUS2114 [CAI9754683.1]
  FPE_LOCUS34176 [CAI9786746.1]
  FPE_LOCUS6696 [CAI9759266.1]
  FPE_LOCUS19839 [CAI9772409.1]
  FPE_LOCUS24868 (fragment) [CAI9777438.1]
  FPE_LOCUS26913 [CAI9779483.1]
  FPE_LOCUS16995 (fragment) [CAI9769295.1]
GT77
  FPE_LOCUS12293 [CAI9764863.1]
  FPE_LOCUS12956 [CAI9765526.1]
  FPE_LOCUS12556 [CAI9765126.1]
  FPE_LOCUS11135 [CAI9763705.1]
  FPE_LOCUS9166 (fragment) [CAI9761736.1]
  FPE_LOCUS2680 [CAI9755249.1]
  FPE_LOCUS2985 [CAI9755554.1]
  FPE_LOCUS2984 [CAI9755553.1]
  FPE_LOCUS19570 [CAI9772140.1]
  FPE_LOCUS23085 [CAI9775655.1]
  FPE_LOCUS25251 (fragment) [CAI9777821.1]
  FPE_LOCUS26799 [CAI9779369.1]
  FPE_LOCUS16387 [CAI9769903.1]
GT95
  FPE_LOCUS9040 [CAI9761610.1]
  FPE_LOCUS12460 [CAI9765030.1]
  FPE_LOCUS33206 (fragment) [CAI9785776.1]
  FPE_LOCUS7118 [CAI9759688.1]
  FPE_LOCUS20358 [CAI9772928.1]
  FPE_LOCUS22926 [CAI9775496.1]
  FPE_LOCUS17495 [CAI9770468.1]
GT96+GT96
  FPE_LOCUS10586 [CAI9763156.1]
  FPE_LOCUS5977 [CAI9758547.1]
  FPE_LOCUS24724 [CAI9777294.1]
GT106
  FPE_LOCUS12089 [CAI9764659.1]
  FPE_LOCUS9280 [CAI9761850.1]
  FPE_LOCUS13667 [CAI9766237.1]
  FPE_LOCUS10226 (fragment) [CAI9762796.1]
  FPE_LOCUS12381 [CAI9764951.1]
  FPE_LOCUS14072 (fragment) [CAI9766642.1]
  FPE_LOCUS781 [CAI9753350.1]
  FPE_LOCUS1246 [CAI9753815.1]
  FPE_LOCUS34776 [CAI9787346.1]
  FPE_LOCUS1818 [CAI9754387.1]
  FPE_LOCUS1541 [CAI9754110.1]
  FPE_LOCUS636 [CAI9753205.1]
  FPE_LOCUS34183 [CAI9786753.1]
  FPE_LOCUS32558 [CAI9785128.1]
  FPE_LOCUS32404 [CAI9784974.1]
  FPE_LOCUS32686 [CAI9785256.1]
  FPE_LOCUS1965 [CAI9754534.1]
  FPE_LOCUS6147 [CAI9758717.1]
  FPE_LOCUS3750 (fragment) [CAI9756320.1]
  FPE_LOCUS8047 [CAI9760617.1]
  FPE_LOCUS3378 [CAI9755948.1]
  FPE_LOCUS5623 [CAI9758193.1]
  FPE_LOCUS34109 [CAI9786679.1]
  FPE_LOCUS5019 [CAI9757589.1]
  FPE_LOCUS3613 [CAI9756183.1]
  FPE_LOCUS6888 [CAI9759458.1]
  FPE_LOCUS7140 (fragment) [CAI9759710.1]
  FPE_LOCUS5465 [CAI9758035.1]
  FPE_LOCUS14228 [CAI9766798.1]
  FPE_LOCUS18485 (fragment) [CAI9771055.1]
  FPE_LOCUS15411 (fragment) [CAI9767981.1]
  FPE_LOCUS15555 [CAI9768125.1]
  FPE_LOCUS15358 [CAI9767928.1]
  FPE_LOCUS20376 (fragment) [CAI9772946.1]
  FPE_LOCUS14640 (fragment) [CAI9767210.1]
  FPE_LOCUS18486 (fragment) [CAI9771056.1]
  FPE_LOCUS18878 [CAI9771448.1]
  FPE_LOCUS14641 (fragment) [CAI9767211.1]
  FPE_LOCUS14549 [CAI9767119.1]
  FPE_LOCUS14642 (fragment) [CAI9767212.1]
  FPE_LOCUS25500 [CAI9778070.1]
  FPE_LOCUS25087 (fragment) [CAI9777657.1]
  FPE_LOCUS27452 (fragment) [CAI9780022.1]
  FPE_LOCUS31367 [CAI9783937.1]
  FPE_LOCUS30539 [CAI9783109.1]
  FPE_LOCUS16855 (fragment) [CAI9769435.1]
  FPE_LOCUS30111 [CAI9782681.1]
  FPE_LOCUS29506 [CAI9782076.1]
  FPE_LOCUS16519 [CAI9769771.1]
GT106+GT106
  FPE_LOCUS16609 (fragment) [CAI9769681.1]
GT116
  FPE_LOCUS11753 [CAI9764323.1]
  FPE_LOCUS2590 [CAI9755159.1]
  FPE_LOCUS35358 [CAI9787928.1]
  FPE_LOCUS32662 [CAI9785232.1]
  FPE_LOCUS33850 [CAI9786420.1]
  FPE_LOCUS7523 [CAI9760093.1]
  FPE_LOCUS4455 [CAI9757025.1]
  FPE_LOCUS5365 [CAI9757935.1]
  FPE_LOCUS20707 [CAI9773277.1]
  FPE_LOCUS29579 [CAI9782149.1]
  FPE_LOCUS31645 [CAI9784215.1]
GTnc
  FPE_LOCUS10430 [CAI9763000.1]
  FPE_LOCUS8658 (fragment) [CAI9761228.1]
  FPE_LOCUS32626 [CAI9785196.1]
  FPE_LOCUS31 [CAI9752600.1]
  FPE_LOCUS790 [CAI9753359.1]
  FPE_LOCUS7057 [CAI9759627.1]
  FPE_LOCUS5618 (fragment) [CAI9758188.1]
  FPE_LOCUS3128 [CAI9755697.1]
  FPE_LOCUS4945 (fragment) [CAI9757515.1]
  FPE_LOCUS8106 (fragment) [CAI9760676.1]
  FPE_LOCUS3008 (fragment) [CAI9755577.1]
  FPE_LOCUS5976 [CAI9758546.1]
  FPE_LOCUS5619 (fragment) [CAI9758189.1]
  FPE_LOCUS14923 [CAI9767493.1]
  FPE_LOCUS20566 [CAI9773136.1]
  FPE_LOCUS22845 [CAI9775415.1]
PL1
  FPE_LOCUS10191 [CAI9762761.1]
  FPE_LOCUS13631 [CAI9766201.1]
  FPE_LOCUS32540 [CAI9785110.1]
  FPE_LOCUS32140 (fragment) [CAI9784710.1]
  FPE_LOCUS2534 [CAI9755103.1]
  FPE_LOCUS1192 (fragment) [CAI9753761.1]
  FPE_LOCUS114 [CAI9752683.1]
  FPE_LOCUS4055 [CAI9756625.1]
  FPE_LOCUS3771 [CAI9756341.1]
  FPE_LOCUS5986 [CAI9758556.1]
  FPE_LOCUS8090 [CAI9760660.1]
  FPE_LOCUS3652 [CAI9756222.1]
  FPE_LOCUS5088 [CAI9757658.1]
  FPE_LOCUS4803 [CAI9757373.1]
  FPE_LOCUS20533 [CAI9773103.1]
  FPE_LOCUS21377 [CAI9773947.1]
  FPE_LOCUS14787 [CAI9767357.1]
  FPE_LOCUS18057 [CAI9770627.1]
  FPE_LOCUS21241 [CAI9773811.1]
  FPE_LOCUS18621 [CAI9771191.1]
  FPE_LOCUS27501 [CAI9780071.1]
  FPE_LOCUS26441 [CAI9779011.1]
  FPE_LOCUS24382 [CAI9776952.1]
  FPE_LOCUS23320 [CAI9775890.1]
  FPE_LOCUS26759 [CAI9779329.1]
  FPE_LOCUS23502 [CAI9776072.1]
  FPE_LOCUS22772 [CAI9775342.1]
  FPE_LOCUS26755 (fragment) [CAI9779325.1]
  FPE_LOCUS29539 (fragment) [CAI9782109.1]
  FPE_LOCUS31362 [CAI9783932.1]
  FPE_LOCUS30870 (fragment) [CAI9783725.1]
  FPE_LOCUS31523 [CAI9784093.1]
PL4
  FPE_LOCUS10451 [CAI9763021.1]
  FPE_LOCUS10447 [CAI9763017.1]
  FPE_LOCUS10449 [CAI9763019.1]
  FPE_LOCUS632 [CAI9753201.1]
  FPE_LOCUS35296 [CAI9787866.1]
  FPE_LOCUS5601 (fragment) [CAI9758171.1]
  FPE_LOCUS5598 [CAI9758168.1]
  FPE_LOCUS5600 (fragment) [CAI9758170.1]
  FPE_LOCUS5317 [CAI9757887.1]
  FPE_LOCUS3858 [CAI9756428.1]
PL4+PL4+PL4
  FPE_LOCUS655 [CAI9753224.1]
  FPE_LOCUS5603 (fragment) [CAI9758173.1]
CE8
  FPE_LOCUS10210 [CAI9762780.1]
  FPE_LOCUS8392 [CAI9760962.1]
  FPE_LOCUS14045 [CAI9766615.1]
  FPE_LOCUS11686 [CAI9764256.1]
  FPE_LOCUS9912 (fragment) [CAI9762482.1]
  FPE_LOCUS12611 [CAI9765181.1]
  FPE_LOCUS11503 [CAI9764073.1]
  FPE_LOCUS14046 [CAI9766616.1]
  FPE_LOCUS10045 [CAI9762615.1]
  FPE_LOCUS8393 (fragment) [CAI9760963.1]
  FPE_LOCUS9749 [CAI9762319.1]
  FPE_LOCUS13239 [CAI9765809.1]
  FPE_LOCUS14043 [CAI9766613.1]
  FPE_LOCUS8391 [CAI9760961.1]
  FPE_LOCUS12212 [CAI9764782.1]
  FPE_LOCUS8394 (fragment) [CAI9760964.1]
  FPE_LOCUS10855 [CAI9763425.1]
  FPE_LOCUS13414 [CAI9765984.1]
  FPE_LOCUS8396 [CAI9760966.1]
  FPE_LOCUS33029 (fragment) [CAI9785599.1]
  FPE_LOCUS134 [CAI9752703.1]
  FPE_LOCUS32893 (fragment) [CAI9785463.1]
  FPE_LOCUS2436 [CAI9755005.1]
  FPE_LOCUS2434 [CAI9755003.1]
  FPE_LOCUS1127 [CAI9753696.1]
  FPE_LOCUS5172 (fragment) [CAI9757742.1]
  FPE_LOCUS5173 (fragment) [CAI9757743.1]
  FPE_LOCUS5751 [CAI9758321.1]
  FPE_LOCUS3839 [CAI9756409.1]
  FPE_LOCUS5383 [CAI9757953.1]
  FPE_LOCUS6638 [CAI9759208.1]
  FPE_LOCUS6453 [CAI9759023.1]
  FPE_LOCUS7414 (fragment) [CAI9759984.1]
  FPE_LOCUS14534 [CAI9767104.1]
  FPE_LOCUS15264 (fragment) [CAI9767834.1]
  FPE_LOCUS19423 [CAI9771993.1]
  FPE_LOCUS20970 (fragment) [CAI9773540.1]
  FPE_LOCUS19571 [CAI9772141.1]
  FPE_LOCUS18606 [CAI9771176.1]
  FPE_LOCUS19278 [CAI9771848.1]
  FPE_LOCUS15265 [CAI9767835.1]
  FPE_LOCUS15149 [CAI9767719.1]
  FPE_LOCUS19572 [CAI9772142.1]
  FPE_LOCUS21513 [CAI9774083.1]
  FPE_LOCUS19268 [CAI9771838.1]
  FPE_LOCUS19281 (fragment) [CAI9771851.1]
  FPE_LOCUS21693 [CAI9774263.1]
  FPE_LOCUS23645 [CAI9776215.1]
  FPE_LOCUS24397 [CAI9776967.1]
  FPE_LOCUS21733 [CAI9774303.1]
  FPE_LOCUS23596 [CAI9776166.1]
  FPE_LOCUS27291 [CAI9779861.1]
  FPE_LOCUS26395 [CAI9778965.1]
  FPE_LOCUS25003 [CAI9777573.1]
  FPE_LOCUS26255 [CAI9778825.1]
  FPE_LOCUS26251 [CAI9778821.1]
  FPE_LOCUS25907 [CAI9778477.1]
  FPE_LOCUS17641 [CAI9770322.1]
  FPE_LOCUS16768 [CAI9769522.1]
  FPE_LOCUS30852 [CAI9783422.1]
  FPE_LOCUS31528 [CAI9784098.1]
  FPE_LOCUS17340 [CAI9768950.1]
  FPE_LOCUS17640 [CAI9770323.1]
  FPE_LOCUS30848 [CAI9783418.1]
  FPE_LOCUS17639 [CAI9770324.1]
  FPE_LOCUS28524 [CAI9781094.1]
  FPE_LOCUS27753 (fragment) [CAI9780323.1]
  FPE_LOCUS29991 [CAI9782561.1]
  FPE_LOCUS30838 [CAI9783408.1]
  FPE_LOCUS30851 [CAI9783421.1]
  FPE_LOCUS16418 (fragment) [CAI9769872.1]
CE11
  FPE_LOCUS32916 [CAI9785486.1]
CE13
  FPE_LOCUS12693 [CAI9765263.1]
  FPE_LOCUS9851 [CAI9762421.1]
  FPE_LOCUS32143 (fragment) [CAI9784713.1]
  FPE_LOCUS33574 [CAI9786144.1]
  FPE_LOCUS32139 [CAI9784709.1]
  FPE_LOCUS32137 (fragment) [CAI9784707.1]
  FPE_LOCUS32138 (fragment) [CAI9784708.1]
  FPE_LOCUS2973 (fragment) [CAI9755542.1]
  FPE_LOCUS26478 [CAI9779048.1]
  FPE_LOCUS17821 [CAI9770188.1]
  FPE_LOCUS17822 (fragment) [CAI9770189.1]
CEnc
  FPE_LOCUS16317 [CAI9769973.1]
AA1
  FPE_LOCUS13691 (fragment) [CAI9766261.1]
  FPE_LOCUS9704 [CAI9762274.1]
  FPE_LOCUS11350 (fragment) [CAI9763920.1]
  FPE_LOCUS11566 [CAI9764136.1]
  FPE_LOCUS11354 [CAI9763924.1]
  FPE_LOCUS8240 [CAI9760810.1]
  FPE_LOCUS11348 (fragment) [CAI9763918.1]
  FPE_LOCUS9444 (fragment) [CAI9762014.1]
  FPE_LOCUS11351 (fragment) [CAI9763921.1]
  FPE_LOCUS9442 [CAI9762012.1]
  FPE_LOCUS11352 [CAI9763922.1]
  FPE_LOCUS11349 [CAI9763919.1]
  FPE_LOCUS34638 [CAI9787208.1]
  FPE_LOCUS1033 [CAI9753602.1]
  FPE_LOCUS34640 (fragment) [CAI9787210.1]
  FPE_LOCUS8200 [CAI9760770.1]
  FPE_LOCUS8199 (fragment) [CAI9760769.1]
  FPE_LOCUS8198 (fragment) [CAI9760768.1]
  FPE_LOCUS8202 (fragment) [CAI9760772.1]
  FPE_LOCUS6341 [CAI9758911.1]
  FPE_LOCUS8201 [CAI9760771.1]
  FPE_LOCUS19628 [CAI9772198.1]
  FPE_LOCUS18199 [CAI9770769.1]
  FPE_LOCUS15706 (fragment) [CAI9768276.1]
  FPE_LOCUS15762 (fragment) [CAI9768332.1]
  FPE_LOCUS18202 [CAI9770772.1]
  FPE_LOCUS15707 (fragment) [CAI9768277.1]
  FPE_LOCUS25418 [CAI9777988.1]
  FPE_LOCUS25419 [CAI9777989.1]
  FPE_LOCUS25420 [CAI9777990.1]
  FPE_LOCUS22352 [CAI9774922.1]
  FPE_LOCUS23919 (fragment) [CAI9776489.1]
  FPE_LOCUS26655 [CAI9779225.1]
  FPE_LOCUS25421 [CAI9777991.1]
  FPE_LOCUS23841 [CAI9776411.1]
  FPE_LOCUS23921 [CAI9776491.1]
  FPE_LOCUS23908 [CAI9776478.1]
  FPE_LOCUS22299 [CAI9774869.1]
  FPE_LOCUS17726 [CAI9770093.1]
  FPE_LOCUS30696 [CAI9783266.1]
  FPE_LOCUS30725 [CAI9783295.1]
  FPE_LOCUS29836 [CAI9782406.1]
  FPE_LOCUS28465 [CAI9781035.1]
AA1+AA1
  FPE_LOCUS26488 [CAI9779058.1]
AA2
  FPE_LOCUS11766 [CAI9764336.1]
  FPE_LOCUS1672 [CAI9754241.1]
  FPE_LOCUS17949 [CAI9770519.1]
  FPE_LOCUS18628 (fragment) [CAI9771198.1]
  FPE_LOCUS24155 (fragment) [CAI9776725.1]
  FPE_LOCUS26239 (fragment) [CAI9778809.1]
  FPE_LOCUS17257 [CAI9769033.1]
AA3
  FPE_LOCUS2834 [CAI9755403.1]
  FPE_LOCUS5099 [CAI9757669.1]
  FPE_LOCUS21005 [CAI9773575.1]
  FPE_LOCUS15640 [CAI9768210.1]
  FPE_LOCUS19190 [CAI9771760.1]
  FPE_LOCUS23178 [CAI9775748.1]
  FPE_LOCUS27433 [CAI9780003.1]
AA5
  FPE_LOCUS13676 [CAI9766246.1]
  FPE_LOCUS11202 [CAI9763772.1]
  FPE_LOCUS11201 [CAI9763771.1]
  FPE_LOCUS32636 [CAI9785206.1]
  FPE_LOCUS1420 (fragment) [CAI9753989.1]
  FPE_LOCUS33968 [CAI9786538.1]
  FPE_LOCUS6424 [CAI9758994.1]
  FPE_LOCUS4758 [CAI9757328.1]
  FPE_LOCUS3325 [CAI9755894.1]
  FPE_LOCUS18737 (fragment) [CAI9771307.1]
  FPE_LOCUS25301 [CAI9777871.1]
  FPE_LOCUS22746 [CAI9775316.1]
  FPE_LOCUS24870 (fragment) [CAI9777440.1]
  FPE_LOCUS29957 [CAI9782527.1]
AA6
  FPE_LOCUS11025 [CAI9763595.1]
  FPE_LOCUS1417 (fragment) [CAI9753986.1]
  FPE_LOCUS3979 (fragment) [CAI9756549.1]
  FPE_LOCUS7888 (fragment) [CAI9760458.1]
  FPE_LOCUS4345 [CAI9756915.1]
  FPE_LOCUS20900 [CAI9773470.1]
  FPE_LOCUS25162 [CAI9777732.1]
  FPE_LOCUS28905 [CAI9781475.1]
  FPE_LOCUS16386 [CAI9769904.1]
  FPE_LOCUS31311 [CAI9783881.1]
  FPE_LOCUS31588 [CAI9784158.1]
AAnc
  FPE_LOCUS10740 [CAI9763310.1]
  FPE_LOCUS775 [CAI9753344.1]
  FPE_LOCUS31897 [CAI9784467.1]
  FPE_LOCUS1952 [CAI9754521.1]
  FPE_LOCUS34527 [CAI9787097.1]
  FPE_LOCUS33859 [CAI9786429.1]
  FPE_LOCUS2960 [CAI9755529.1]
  FPE_LOCUS7207 [CAI9759777.1]
  FPE_LOCUS5470 [CAI9758040.1]
  FPE_LOCUS4050 [CAI9756620.1]
  FPE_LOCUS33938 [CAI9786508.1]
  FPE_LOCUS2793 [CAI9755362.1]
  FPE_LOCUS6698 [CAI9759268.1]
  FPE_LOCUS17909 [CAI9770479.1]
  FPE_LOCUS14657 [CAI9767227.1]
  FPE_LOCUS19837 (fragment) [CAI9772407.1]
  FPE_LOCUS14255 [CAI9766825.1]
  FPE_LOCUS18665 [CAI9771235.1]
  FPE_LOCUS19267 [CAI9771837.1]
  FPE_LOCUS18964 [CAI9771534.1]
  FPE_LOCUS20449 [CAI9773019.1]
  FPE_LOCUS19836 (fragment) [CAI9772406.1]
  FPE_LOCUS27504 [CAI9780074.1]
  FPE_LOCUS24185 [CAI9776755.1]
  FPE_LOCUS22969 [CAI9775539.1]
  FPE_LOCUS24012 [CAI9776582.1]
  FPE_LOCUS25711 [CAI9778281.1]
  FPE_LOCUS26122 [CAI9778692.1]
CBM18+GH19
  FPE_LOCUS10346 [CAI9762916.1]
  FPE_LOCUS18309 [CAI9770879.1]
  FPE_LOCUS18305 [CAI9770875.1]
  FPE_LOCUS18308 [CAI9770878.1]
  FPE_LOCUS18307 [CAI9770877.1]
  FPE_LOCUS18306 [CAI9770876.1]
CBM20
  FPE_LOCUS1766 [CAI9754335.1]
  FPE_LOCUS29827 (fragment) [CAI9782397.1]
CBM20+CBM20+GH77
  FPE_LOCUS8635 [CAI9761205.1]
CBM22+CBM22+GH10
  FPE_LOCUS507 (fragment) [CAI9753076.1]
CBM43
  FPE_LOCUS10217 [CAI9762787.1]
  FPE_LOCUS35084 [CAI9787654.1]
  FPE_LOCUS337 (fragment) [CAI9752906.1]
  FPE_LOCUS1439 [CAI9754008.1]
  FPE_LOCUS32721 [CAI9785291.1]
  FPE_LOCUS2635 [CAI9755204.1]
  FPE_LOCUS3584 [CAI9756154.1]
  FPE_LOCUS4104 [CAI9756674.1]
  FPE_LOCUS7666 [CAI9760236.1]
  FPE_LOCUS4161 [CAI9756731.1]
  FPE_LOCUS4783 [CAI9757353.1]
  FPE_LOCUS4612 [CAI9757182.1]
  FPE_LOCUS7559 [CAI9760129.1]
  FPE_LOCUS4690 [CAI9757260.1]
  FPE_LOCUS18598 [CAI9771168.1]
  FPE_LOCUS20690 [CAI9773260.1]
  FPE_LOCUS23542 [CAI9776112.1]
  FPE_LOCUS24403 [CAI9776973.1]
  FPE_LOCUS29879 [CAI9782449.1]
  FPE_LOCUS16976 (fragment) [CAI9769314.1]
  FPE_LOCUS30956 [CAI9783435.1]
  FPE_LOCUS31465 [CAI9784035.1]
  FPE_LOCUS31777 [CAI9784347.1]
  FPE_LOCUS17832 [CAI9770199.1]
  FPE_LOCUS29883 [CAI9782453.1]
  FPE_LOCUS31350 (fragment) [CAI9783920.1]
  FPE_LOCUS29149 [CAI9781719.1]
  FPE_LOCUS29888 [CAI9782458.1]
CBM45+CBM45
  FPE_LOCUS24589 [CAI9777159.1]
CBM45+CBM45+GH13
  FPE_LOCUS9209 [CAI9761779.1]
  FPE_LOCUS26760 [CAI9779330.1]
CBM48
  FPE_LOCUS7217 [CAI9759787.1]
  FPE_LOCUS7659 [CAI9760229.1]
  FPE_LOCUS4111 [CAI9756681.1]
  FPE_LOCUS14329 [CAI9766899.1]
  FPE_LOCUS22745 [CAI9775315.1]
  FPE_LOCUS26401 [CAI9778971.1]
  FPE_LOCUS28059 [CAI9780629.1]
  FPE_LOCUS20457 [CAI9773027.1]
CBM48+CBM48+GH13
  FPE_LOCUS30730 (fragment) [CAI9783300.1]
CBM48+GH13
  FPE_LOCUS8245 [CAI9760815.1]
  FPE_LOCUS13440 [CAI9766010.1]
  FPE_LOCUS10435 [CAI9763005.1]
  FPE_LOCUS7205 [CAI9759775.1]
CBM49
  FPE_LOCUS23210 [CAI9775780.1]
CBM50
  FPE_LOCUS11121 [CAI9763691.1]
  FPE_LOCUS13382 [CAI9765952.1]
  FPE_LOCUS14021 [CAI9766591.1]
  FPE_LOCUS35095 [CAI9787665.1]
  FPE_LOCUS6501 [CAI9759071.1]
  FPE_LOCUS6185 [CAI9758755.1]
  FPE_LOCUS27312 [CAI9779882.1]
CBM50+CBM50
  FPE_LOCUS1407 (fragment) [CAI9753976.1]
  FPE_LOCUS16520 [CAI9769770.1]
CBM53+CBM53+CBM53+GT5
  FPE_LOCUS7697 [CAI9760267.1]
CBM92+GH5
  FPE_LOCUS11328 (fragment) [CAI9763898.1]
CBM95+GT92
  FPE_LOCUS10397 [CAI9762967.1]
  FPE_LOCUS24545 [CAI9777115.1]
  FPE_LOCUS29682 (fragment) [CAI9782252.1]
  FPE_LOCUS31079 [CAI9783558.1]
CBMnc
  FPE_LOCUS3527 [CAI9756097.1]
  FPE_LOCUS7571 [CAI9760141.1]
  FPE_LOCUS7754 [CAI9760324.1]
  FPE_LOCUS4545 [CAI9757115.1]
  FPE_LOCUS4168 [CAI9756738.1]
  FPE_LOCUS20257 (fragment) [CAI9772827.1]
  FPE_LOCUS20111 [CAI9772681.1]
  FPE_LOCUS20681 (fragment) [CAI9773251.1]
  FPE_LOCUS20255 (fragment) [CAI9772825.1]
  FPE_LOCUS20264 (fragment) [CAI9772834.1]
  FPE_LOCUS18924 [CAI9771494.1]
  FPE_LOCUS20261 (fragment) [CAI9772831.1]
  FPE_LOCUS25504 [CAI9778074.1]
  FPE_LOCUS29527 [CAI9782097.1]
  FPE_LOCUS30246 [CAI9782816.1]
  FPE_LOCUS31476 [CAI9784046.1]
  FPE_LOCUS31719 [CAI9784289.1]
  FPE_LOCUS31703 [CAI9784273.1]
  FPE_LOCUS31009 [CAI9783488.1]
  FPE_LOCUS31708 [CAI9784278.1]
  FPE_LOCUS30924 [CAI9783779.1]
  FPE_LOCUS17124 (fragment) [CAI9769166.1]
CBMnc+CBMnc
  FPE_LOCUS35368 [CAI9787938.1]
  FPE_LOCUS7573 [CAI9760143.1]
  FPE_LOCUS6617 [CAI9759187.1]
CBMnc+CBMnc+CBMnc+GH10+GH10
  FPE_LOCUS508 [CAI9753077.1]
CBMnc+GH10
  FPE_LOCUS17705 (fragment) [CAI9770072.1]
  FPE_LOCUS17123 [CAI9769167.1]
CBMnc+GH10+CBMnc+GH10
  FPE_LOCUS16293 [CAI9769997.1]